S-adenosyl-L-methionine biosynthesis in Pedobacter soli

Class: Amino-acid biosynthesis. Proteins placed by automatic annotation (unreviewed entries).

Sub-pathway: S-adenosyl-L-methionine from L-methionine
Step 1 of 1: methionine adenosyltransferase (EC 2.5.1.6). Genes: metK (SAMN04488024_105403, A0A1G6UQ74)
  L-methionine + ATP + H2O = S-adenosyl-L-methionine + phosphate + diphosphate [RHEA:21080]
